One subsystem of AGORA2 Blautia obeum ATCC 29174, a genome-scale metabolic model of Blautia obeum ATCC 29174, version 2.01: 3 reactions and 5 genes.

1. Glucosyltransferase IV, reversible, EC 2.4.1.-
   phosphate + Sucrose ⇌ D-Fructose + D-Glucose 1-phosphate  (cytosol)
   Genes: g.1354.peg.3400 or g.1354.peg.1215

2. 3-deoxy-manno-octulosonate cytidylyltransferase, EC 2.7.7.38
   CTP + 3-Deoxy-D-manno-2-octulosonate → CMP-3-deoxy-D-manno-octulosonate + Diphosphate  (cytosol)
   Genes: g.1354.peg.2106

3. dTDP-4-dehydrorhamnose reductase, reversible, EC 1.1.1.133
   dTDP-4-dehydro-6-deoxy-L-mannose(2-) + H+ + NADPH ⇌ dTDP-L-rhamnose + NADP+  (cytosol)
   Genes: (g.1354.peg.2450 or g.1354.peg.3048) or (g.1354.peg.3048 or g.1354.peg.2450)

Subsystem: Lipopolysaccharide biosynthesis